7-cyano-7-deazaguanine biosynthesis in Streptomyces cahuitamycinicus

Class: Purine metabolism. Proteins placed by automatic annotation (unreviewed entries).

Member: 6-carboxytetrahydropterin synthase (EC 4.1.2.50). Genes: C1J00_35145 (A0A2N8TFA5)
  7,8-dihydroneopterin 3'-triphosphate + H2O = 6-carboxy-5,6,7,8-tetrahydropterin + triphosphate + acetaldehyde + 2 H(+) [RHEA:27966]
